MapMan bin: Protein homeostasis > autophagy > phagophore expansion > ATG8-binding cargo receptor activities > cargo receptor protein (PUX7/8/9/13)
Species: Olea europaea
Database: MapMan bin assignment (PLAZA 5.0)
Identifier: 19.3.3.1.4
Parent bin: Protein homeostasis > autophagy > phagophore expansion > ATG8-binding cargo receptor activities

Genes assigned to this bin (5):
Oeu001131.1, Oeu011663.1, Oeu031597.1, Oeu048784.1, Oeu059065.2
